Protoheme biosynthesis in Bombus impatiens

Class: Porphyrin-containing compound metabolism. Proteins placed by automatic annotation (unreviewed entries).

Sub-pathway: protoheme from protoporphyrin-IX
Step 1 of 1: protoporphyrin ferrochelatase (EC 4.98.1.1). Genes: LOC100743501 (A0A6P3UUJ8)
  heme b + 2 H(+) = protoporphyrin IX + Fe(2+) [RHEA:22584]
